MapMan bin: Protein homeostasis > ubiquitin-proteasome system > membrane-associated protein degradation > CDC48-NPL4-UFD1 chaperone complex > component UFD1
Species: Helianthus annuus
Database: MapMan bin assignment (PLAZA 5.0)
Identifier: 19.2.4.1.2
Parent bin: Protein homeostasis > ubiquitin-proteasome system > membrane-associated protein degradation > CDC48-NPL4-UFD1 chaperone complex

Genes assigned to this bin (3):
- HanXRQChr02g0033161
- HanXRQChr10g0294171
- HanXRQChr14g0458361
